Phytohormone action > strigolactone > perception and signal transduction > signal transducer (DLK2)
Ceratophyllum demersum, MapMan bin assignment (PLAZA 5.0)

Identifier: 11.9.2.5
Parent bin: Phytohormone action > strigolactone > perception and signal transduction

Genes assigned to this bin (2):
- CDE06G1979
- CDE07G2008
